DUMP biosynthesis in Peptostreptococcus stomatis DSM 17678

Class: Pyrimidine metabolism. Proteins placed by automatic annotation (unreviewed entries).

Sub-pathway: dUMP from dCTP
Step 1 of 1: dCTP deaminase (dUMP-forming) (EC 3.5.4.30). Genes: dcd (HMPREF0634_0855, E0E4W0)
  dCTP + 2 H2O = dUMP + NH4(+) + diphosphate [RHEA:19205]
